Organism: Idiomarina tyrosinivorans. Proteins placed by automatic annotation (unreviewed entries).

Sub-pathway: ppGpp from GDP
Step 1 of 1: guanosine-3',5'-bis(diphosphate) 3'-diphosphatase (EC 3.1.7.2). Genes: CWI84_08520 (A0A432ZQ38)
  guanosine 3',5'-bis(diphosphate) + H2O = GDP + diphosphate + H(+) [RHEA:14253]

Pathway: ppGpp biosynthesis (purine metabolism) in Idiomarina tyrosinivorans.
